L-threonine degradation via propanoate pathway in Desulfosporosinus youngiae DSM 17734

Class: Amino-acid degradation. Proteins placed by automatic annotation (unreviewed entries).

Sub-pathway: propanoate from L-threonine
Step 1 of 4: threonine ammonia-lyase (EC 4.3.1.19). Genes: DesyoDRAFT_0534 (H5XSQ2)
  L-threonine = 2-oxobutanoate + NH4(+) [RHEA:22108]
